Glycosaminoglycan biosynthesis - chondroitin sulfate / dermatan sulfate - Monopterus albus (swamp eel)
KEGG pathway malb00532
Organism: Monopterus albus (swamp eel) (Eukaryotes > Animals > Fishes > other Teleostei)
Projected from a reference pathway through KEGG orthologs, so not all of it need apply to this organism.
Class: Metabolism > Glycan biosynthesis and metabolism

Glycosaminoglycan biosynthesis, linkage tetrasaccharide (module M00057, complete in this genome):
(1) [Protein]-L-serine => (Xyl)1 (Ser)1. UDP-D-xylose + [Protein]-L-serine <=> UDP + G00154 (R05925, EC 2.4.2.26). Catalysed by protein xylosyltransferase: 109952717, xylt1 (109957983), xylt2 (109958891).
(2) (Xyl)1 (Ser)1 => (Gal)1 (Xyl)1 (Ser)1. UDP-D-galactose + G00154 <=> UDP + G00155 (R05926, EC 2.4.1.133). Catalysed by xylosylprotein 4-beta-galactosyltransferase: b4galt7 (109956763).
(3) (Gal)1 (Xyl)1 (Ser)1 => (Gal)2 (Xyl)1 (Ser)1. UDP-D-galactose + G00155 <=> UDP + G00156 (R05927, EC 2.4.1.134). Catalysed by galactosylxylosylprotein 3-beta-galactosyltransferase: b3galt6 (109956258).
(4) (Gal)2 (Xyl)1 (Ser)1 => (Gal)2 (GlcA)1 (Xyl)1 (Ser)1. UDP-D-glucuronate + G00156 <=> UDP + G00157 (R05928, EC 2.4.1.135). Catalysed by galactosylgalactosylxylosylprotein 3-beta-glucuronosyltransferase 3: b3gat3 (109965809).

Glycosaminoglycan biosynthesis, chondroitin sulfate backbone (module M00058, complete in this genome):
(1) (Gal)2 (GlcA)1 (Xyl)1 (Ser)1 => (Gal)2 (GalNAc)1 (GlcA)1 (Xyl)1 (Ser)1. UDP-N-acetyl-D-galactosamine + G00157 <=> UDP + G00158 (R05929, EC 2.4.1.174). Catalysed by chondroitin sulfate N-acetylgalactosaminyltransferase 1/2: 109956612, csgalnact2 (109960538), csgalnact1a (109972367).
(2) (Gal)2 (GalNAc)1 (GlcA)1 (Xyl)1 (Ser)1 => (Gal)2 (GalNAc)1 (GlcA)2 (Xyl)1 (Ser)1. UDP-D-glucuronate + G00158 <=> UDP + G00159 (R05931, EC 2.4.1.226). Catalysed by chondroitin polymerizing factor: chpfa (109972382); chondroitin polymerizing factor 2: chpf2 (109971514); chondroitin sulfate synthase: chsy1 (109973812).
(3) (Gal)2 (GalNAc)1 (GlcA)2 (Xyl)1 (Ser)1 => (Gal)2 (GalNAc)2 (GlcA)2 (Xyl)1 (Ser)1. UDP-N-acetyl-D-galactosamine + G00159 <=> UDP + G00160 (R05932, EC 2.4.1.175). Catalysed by chondroitin polymerizing factor: chpfa; chondroitin sulfate synthase: chsy1.

Further reactions:
Chondroitin <=> Dermatan (R04104, EC 5.1.3.19). Catalysed by chondroitin-glucuronate 5-epimerase: dse (109967396), dselb (109970141).

Other genes on the map:
chst13 (109956314): carbohydrate sulfotransferase 11-like isoform X1 [K01017; EC 2.8.2.5]
chst11 (109960852): carbohydrate sulfotransferase 11 isoform X1 [K01017; EC 2.8.2.5]
109967128: carbohydrate sulfotransferase 11-like isoform X1 [K01017; EC 2.8.2.5]
chst3a (109961984): carbohydrate sulfotransferase 3-like [K01020; EC 2.8.2.17]
chst3b (109963017): carbohydrate sulfotransferase 3 [K01020; EC 2.8.2.17]
usta (109954452): dermatan/chondrotin sulfate uronyl 2-O-sulfotransferase UST [K03193; EC 2.8.2.-]
109968228: carbohydrate sulfotransferase 12-like [K04742; EC 2.8.2.5]
109972430: carbohydrate sulfotransferase 12-like [K04742; EC 2.8.2.5]
chst7 (109962053): carbohydrate sulfotransferase 7 [K04743; EC 2.8.2.17]
chst14 (109962092): carbohydrate sulfotransferase 14 [K08105; EC 2.8.2.35]
109962329: carbohydrate sulfotransferase 15-like isoform X1 [K08106; EC 2.8.2.33]
chst15b (109962953): carbohydrate sulfotransferase 15 isoform X1 [K08106; EC 2.8.2.33]

Modules complete in this genome:
Glycosaminoglycan biosynthesis, linkage tetrasaccharide (M00057)
Glycosaminoglycan biosynthesis, chondroitin sulfate backbone (M00058)
